L-proline biosynthesis in Lodderomyces metapsilosis

Class: Amino-acid biosynthesis. Proteins placed by automatic annotation (unreviewed entries).

Sub-pathway: L-glutamate 5-semialdehyde from L-glutamate
Step 2 of 2: glutamate-5-semialdehyde dehydrogenase (EC 1.2.1.41). Genes: I9W82_001490 (A0A8H7ZIE6)
  L-glutamate 5-semialdehyde + phosphate + NADP(+) = L-glutamyl 5-phosphate + NADPH + H(+) [RHEA:19541]

Sub-pathway: L-glutamate 5-semialdehyde from L-ornithine
Step 1 of 1: ornithine aminotransferase (EC 2.6.1.13). Genes: I9W82_003477 (A0A8H8DAH8)
  a 2-oxocarboxylate + L-ornithine = L-glutamate 5-semialdehyde + an L-alpha-amino acid [RHEA:13877]

Sub-pathway: L-proline from L-glutamate 5-semialdehyde
Step 1 of 1: pyrroline-5-carboxylate reductase (EC 1.5.1.2). Genes: I9W82_003525 (A0A8H8DB28)
  L-proline + NADP(+) = (S)-1-pyrroline-5-carboxylate + NADPH + 2 H(+) [RHEA:14109]
